Pathway: Caprolactam degradation - Pseudomonas silvicola
KEGG pathway psiv00930
Organism: Pseudomonas silvicola (Prokaryotes > Bacteria > other Gammaproteobacteria > Pseudomonas)
Derived from the reference map by orthology, which does not show that the pathway is active here.
Only part of this genome's gene assignments is listed here.
Class: Metabolism > Xenobiotics biodegradation and metabolism

[Reactions]
- epsilon-Caprolactone => 6-Hydroxyhexanoic acid. epsilon-Caprolactone + H2O <=> 6-Hydroxyhexanoic acid (R03751, EC 3.1.1.17). Catalysed by gluconolactonase: LZ023_17495.
- 5-Carboxy-2-pentenoyl-CoA => (3S)-3-Hydroxyadipyl-CoA. 5-Carboxy-2-pentenoyl-CoA + H2O <=> (3S)-3-Hydroxyadipyl-CoA (R06942, EC 4.2.1.17). Catalysed by enoyl-CoA hydratase: LZ023_24500; 3-hydroxyacyl-CoA dehydrogenase / enoyl-CoA hydratase / 3-hydroxybutyryl-CoA epimerase: LZ023_20365; 3-hydroxyacyl-CoA dehydrogenase / enoyl-CoA hydratase / 3-hydroxybutyryl-CoA epimerase / enoyl-CoA isomerase: fadB (LZ023_15875), fadB (LZ023_20435).
- (3S)-3-Hydroxyadipyl-CoA => 3-Oxoadipyl-CoA. (3S)-3-Hydroxyadipyl-CoA + NAD+ <=> 3-Oxoadipyl-CoA + NADH + H+ (R06941, EC 1.1.1.35). Catalysed by 3-hydroxyacyl-CoA dehydrogenase / enoyl-CoA hydratase / 3-hydroxybutyryl-CoA epimerase: LZ023_20365; 3-hydroxyacyl-CoA dehydrogenase / enoyl-CoA hydratase / 3-hydroxybutyryl-CoA epimerase / enoyl-CoA isomerase: fadB.
- Cyclohexyl isocyanide => N-Cyclohexylformamide. N-Cyclohexylformamide <=> Cyclohexyl isocyanide + H2O (R05771, EC 4.2.1.103). Catalysed by cyclohexyl-isocyanide hydratase: LZ023_11520, LZ023_35900.
